Glycerol degradation via glycerol kinase pathway in Cuscuta campestris

Class: Polyol metabolism. Proteins placed by automatic annotation (unreviewed entries).

Sub-pathway: sn-glycerol 3-phosphate from glycerol
Step 1 of 1: glycerol kinase (EC 2.7.1.30). Genes: CCAM_LOCUS8624 (A0A484KQD4), CCAM_LOCUS39744 (A0A484NCJ9)
  glycerol + ATP = sn-glycerol 3-phosphate + ADP + H(+) [RHEA:21644]
